Pathway: Porphyrin metabolism - Mycobacterium lepromatosis
KEGG pathway mlm00860
Organism: Mycobacterium lepromatosis (Prokaryotes > Bacteria > Actinomycetota > Mycobacterium)
The steps and any description are KEGG's general ones. This genome's genes are matched to them by orthology.
Class: Metabolism > Metabolism of cofactors and vitamins

Porphyrins are a group of chemical compounds with the backbone ring structure consisting of four linked pyrrole units. Metal complexes of porphyrins, as well as those of corrinoids with the one-carbon shorter ring structure, play important biological roles. They include iron-containing heme, magnesium-containing chlorophyll, nickel-containing coenzyme F430 and cobalt-containing cobamide (such as vitamin B12 coenzyme) as shown in this map.

Heme biosynthesis, bacteria, glutamyl-tRNA => coproporphyrin III => heme (module M00926, complete in this genome):
1) L-Glutamyl-tRNA(Glu) => (S)-4-Amino-5-oxopentanoate. L-Glutamyl-tRNA(Glu) + NADPH + H+ <=> (S)-4-Amino-5-oxopentanoate + tRNA(Glu) + NADP+ (R04109, EC 1.2.1.70). Catalysed by glutamyl-tRNA reductase: hemA (MLPF_0440).
2) (S)-4-Amino-5-oxopentanoate => 5-Aminolevulinate. 5-Aminolevulinate <=> (S)-4-Amino-5-oxopentanoate (R02272, EC 5.4.3.8). Catalysed by glutamate-1-semialdehyde 2,1-aminomutase: hemL (MLPF_0450).
3) 5-Aminolevulinate => Porphobilinogen. 2 5-Aminolevulinate <=> Porphobilinogen + 2 H2O (R00036, EC 4.2.1.24). Catalysed by porphobilinogen synthase: hemB (MLPF_0443).
4) Porphobilinogen => Hydroxymethylbilane. 4 Porphobilinogen + H2O <=> Hydroxymethylbilane + 4 Ammonia (R00084, EC 2.5.1.61). Catalysed by hydroxymethylbilane synthase: hemC (MLPF_0441).
5) Hydroxymethylbilane => Uroporphyrinogen III. Hydroxymethylbilane <=> Uroporphyrinogen III + H2O (R03165, EC 4.2.1.75). Catalysed by uroporphyrinogen III methyltransferase / synthase: hemD (MLPF_0442).
6) Uroporphyrinogen III => Coproporphyrinogen III. Uroporphyrinogen III <=> Coproporphyrinogen III + 4 CO2 (R03197, EC 4.1.1.37). Catalysed by uroporphyrinogen decarboxylase: hemE (MLPF_2052).
7) Coproporphyrinogen III => Coproporphyrin III. Coproporphyrinogen III + 3 Oxygen <=> Coproporphyrin III + 3 Hydrogen peroxide (R04178, EC 1.3.3.15). Catalysed by protoporphyrinogen/coproporphyrinogen III oxidase: hemY (MLPF_2053).
8) Coproporphyrin III => Fe-coproporphyrin III. Fe-coproporphyrin III + 2 H+ <=> Coproporphyrin III + Fe2+ (R11329, EC 4.99.1.9). Catalysed by protoporphyrin/coproporphyrin ferrochelatase: hemH (MLPF_2284).
9) Fe-coproporphyrin III => Heme. Fe-coproporphyrin III + 2 Hydrogen peroxide <=> Heme + 2 CO2 + 4 H2O (R11522, EC 1.3.98.5). Catalysed by hydrogen peroxide-dependent heme synthase: cld (MLPF_2054).

Heme biosynthesis, plants and bacteria, glutamate => heme (module M00121, partly present):
1) L-Glutamate => L-Glutamyl-tRNA(Glu). tRNA(Glu) + L-Glutamate + ATP <=> L-Glutamyl-tRNA(Glu) + Diphosphate + AMP (R05578, EC 6.1.1.17). Catalysed by glutamyl-tRNA synthetase: gltS (MLPF_0975).
2) L-Glutamyl-tRNA(Glu) => (S)-4-Amino-5-oxopentanoate. Reaction R04109 (hemA), as in step 1 of module M00926.
3) (S)-4-Amino-5-oxopentanoate => 5-Aminolevulinate. Reaction R02272 (hemL), as in step 2 of module M00926.
4) 5-Aminolevulinate => Porphobilinogen. Reaction R00036 (hemB), as in step 3 of module M00926.
5) Porphobilinogen => Hydroxymethylbilane. Reaction R00084 (hemC), as in step 4 of module M00926.
6) Hydroxymethylbilane => Uroporphyrinogen III. Reaction R03165 (hemD), as in step 5 of module M00926.
7) Uroporphyrinogen III => Coproporphyrinogen III. Reaction R03197 (hemE), as in step 6 of module M00926.
8) Coproporphyrinogen III => Protoporphyrinogen IX. Reaction R03220 or R06895. No gene is listed for this step.
9) Protoporphyrinogen IX => Protoporphyrin. Protoporphyrinogen IX + 3 Oxygen <=> Protoporphyrin + 3 Hydrogen peroxide (R03222, EC 1.3.3.4). Catalysed by protoporphyrinogen/coproporphyrinogen III oxidase: hemY.
10) Protoporphyrin => Heme. Protoporphyrin + Fe2+ <=> Heme + 2 H+ (R00310, EC 4.98.1.1). Catalysed by protoporphyrin/coproporphyrin ferrochelatase: hemH.

Further reactions:
- Uroporphyrinogen III => Precorrin 2. 2 S-Adenosyl-L-methionine + Uroporphyrinogen III <=> 2 S-Adenosyl-L-homocysteine + Precorrin 2 (R03194, EC 2.1.1.107). Catalysed by uroporphyrinogen III methyltransferase / synthase: hemD.
- Cob(II)yrinate a,c diamide => Adenosyl cobyrinate a,c diamide. 2 ATP + 2 Cob(II)yrinate a,c diamide + [Reduced NADPH---hemoprotein reductase] <=> 2 Triphosphate + 2 Adenosyl cobyrinate a,c diamide + [Oxidized NADPH---hemoprotein reductase] (R12184, EC 2.5.1.17). Catalysed by cob(I)alamin adenosyltransferase: MLPF_1570.
- Dimethylbenzimidazole => N1-(5-Phospho-alpha-D-ribosyl)-5,6-dimethylbenzimidazole. Nicotinate D-ribonucleotide + Dimethylbenzimidazole <=> Nicotinate + N1-(5-Phospho-alpha-D-ribosyl)-5,6-dimethylbenzimidazole + H+ (R04148, EC 2.4.2.21). Catalysed by nicotinate-nucleotide--dimethylbenzimidazole phosphoribosyltransferase: cobT (MLPF_1329).
- N1-(5-Phospho-alpha-D-ribosyl)-5,6-dimethylbenzimidazole => alpha-Ribazole. N1-(5-Phospho-alpha-D-ribosyl)-5,6-dimethylbenzimidazole + H2O <=> alpha-Ribazole + Orthophosphate (R04594, EC 3.1.3.73). Catalysed by ribonuclease H / adenosylcobalamin/alpha-ribazole phosphatase: rhnA-cobC (MLPF_0904).
- Cob(I)yrinate a,c diamide => Adenosyl cobyrinate a,c diamide. Cob(I)yrinate a,c diamide + ATP <=> Adenosyl cobyrinate a,c diamide + Triphosphate (R05220, EC 2.5.1.17). Catalysed by cob(I)alamin adenosyltransferase: MLPF_1570.
- Uroporphyrinogen I => Coproporphyrinogen I. Uroporphyrinogen I <=> Coproporphyrinogen I + 4 CO2 (R04972, EC 4.1.1.37). Catalysed by uroporphyrinogen decarboxylase: hemE.
- Fe2+ => Fe3+. Oxygen + 4 Fe2+ + 4 H+ <=> 4 Fe3+ + 2 H2O (R00078, EC 1.16.3.1). Catalysed by bacterioferritin: bfrA (MLPF_3182).
- Heme => Heme O. Heme + H2O + trans,trans-Farnesyl diphosphate <=> Heme O + Diphosphate (R07411, EC 2.5.1.141). Catalysed by heme o synthase: ctaB (MLPF_0800).
- Heme O => Heme A. Heme O + H2O + 2 Acceptor <=> Heme A + 2 Reduced acceptor (R07412, EC 1.17.99.9). Catalysed by heme a synthase: ctaA (MLPF_0803).
- Cob(I)alamin => Cobamide coenzyme. ATP + Cob(I)alamin <=> Triphosphate + Cobamide coenzyme (R01492, EC 2.5.1.17). Catalysed by cob(I)alamin adenosyltransferase: MLPF_1570.
- Cobinamide => Adenosyl cobinamide. ATP + Cobinamide <=> Triphosphate + Adenosyl cobinamide (R07268, EC 2.5.1.17). Catalysed by cob(I)alamin adenosyltransferase: MLPF_1570.

Modules complete in this genome:
- Heme biosynthesis, bacteria, glutamyl-tRNA => coproporphyrin III => heme (M00926)
